Sulfur metabolism - Melittangium boletus
KEGG pathway mbd00920
Organism: Melittangium boletus (Prokaryotes > Bacteria > Myxococcota > Melittangium)
Genes are placed on KEGG's reference pathway by orthology. The organism may not use every step.
Only part of this genome's gene assignments is listed here.
Class: Metabolism > Energy metabolism

Sulfur is an essential element for life and the metabolism of organic sulfur compounds plays an important role in the global sulfur cycle. Sulfur occurs in various oxidation states ranging from +6 in sulfate to -2 in sulfide (H2S). Sulfate reduction can occur in both an energy consuming assimilatory pathway and an energy producing dissimilatory pathway. The assimilatory pathway, which is found in a wide range of organisms, produces reduced sulfur compounds for the biosynthesis of S-containing amino acids and does not lead to direct excretion of sulfide. In the dissimilatory pathway, which is restricted to obligatory anaerobic bacterial and archaeal lineages, sulfate (or sulfur) is the terminal electron acceptor of the respiratory chain producing large quantities of inorganic sulfide. Both pathways start from the activation of sulfate by reaction with ATP to form adenylyl sulfate (APS). In the assimilatory pathway APS is converted to 3'-phosphoadenylyl sulfate (PAPS) and then reduced to sulfite, and sulfite is further reduced to sulfide by the assimilatory sulfite reductase. In the dissimilatory pathway APS is directly reduced to sulfite, and sulfite is further reduced to sulfide by the dissimilatory sulfite reductase. The capacity for oxidation of sulfur is quite widespread among bacteria and archaea, comprising phototrophs and chemolithoautotrophs. The SOX (sulfur-oxidation) system is a well-known sulfur oxidation pathway and is found in both photosynthetic and non-photosynthetic sulfur-oxidizing bacteria. Green sulfur bacteria and purple sulfur bacteria carry out anoxygenic photosynthesis with reduced sulfur compounds such as sulfide and elemental sulfur, as well as thiosulfate (in some species with the SOX system), as the electron donor for photoautotrophic growth. In some chemolithoautotrophic sulfur oxidizers (such as Thiobacillus denitrificans), it has been suggested that dissimilatory sulfur reduction enzymes operate in the reverse direction, forming a sulfur oxidation pathway from sulfite to APS and then to sulfate.

Assimilatory sulfate reduction, sulfate => H2S (module M00176, complete in this genome):
1) Sulfate <=> Adenylyl sulfate. ATP + Sulfate <=> Diphosphate + Adenylyl sulfate (R00529, EC 2.7.7.4). Catalysed by sulfate adenylyltransferase subunit 1: MEBOL_000029; sulfate adenylyltransferase subunit 2: MEBOL_000030.
2) Adenylyl sulfate => 3'-Phosphoadenylyl sulfate. ATP + Adenylyl sulfate <=> ADP + 3'-Phosphoadenylyl sulfate (R00509, EC 2.7.1.25). Catalysed by adenylylsulfate kinase: MEBOL_006426.
3) 3'-Phosphoadenylyl sulfate => Sulfite. Thioredoxin + 3'-Phosphoadenylyl sulfate <=> Thioredoxin disulfide + Sulfite + Adenosine 3',5'-bisphosphate (R02021, EC 1.8.4.8). Catalysed by phosphoadenosine phosphosulfate reductase: MEBOL_000033.
4) Sulfite <=> Hydrogen sulfide. Hydrogen sulfide + 3 NADP+ + 3 H2O <=> Sulfite + 3 NADPH + 3 H+ (R00858, EC 1.8.1.2). Catalysed by sulfite reductase (NADPH) flavoprotein alpha-component: MEBOL_000028; sulfite reductase (NADPH) hemoprotein beta-component: MEBOL_000027.

Cysteine biosynthesis, serine => cysteine (module M00021, complete in this genome):
1) L-Serine => O-Acetyl-L-serine. L-Serine + Acetyl-CoA <=> O-Acetyl-L-serine + CoA (R00586, EC 2.3.1.30). Catalysed by serine O-acetyltransferase: MEBOL_000934, MEBOL_007763.
2) O-Acetyl-L-serine + Hydrogen sulfide => L-Cysteine. O-Acetyl-L-serine + Hydrogen sulfide <=> L-Cysteine + Acetate (R00897, EC 2.5.1.47). Catalysed by cysteine synthase: MEBOL_000935, MEBOL_003654.

Further reactions:
Thiosulfate => Tetrathionate. 2 Thiosulfate + Decylubiquinone <=> Tetrathionate + Decylubiquinol (R07177, EC 1.8.5.2). Catalysed by thiosulfate dehydrogenase (quinone) large subunit: MEBOL_002092, MEBOL_004758.
Sulfate <=> Adenylyl sulfate. ADP + Sulfate <=> Orthophosphate + Adenylyl sulfate (R00530, EC 2.7.7.5). Catalysed by sulfate adenylyltransferase (ADP) / ATP adenylyltransferase: MEBOL_005376.
3'-Phosphoadenylyl sulfate => Adenylyl sulfate. 3'-Phosphoadenylyl sulfate + H2O <=> Adenylyl sulfate + Orthophosphate (R00508, EC 3.1.3.7). Catalysed by 3'(2'), 5'-bisphosphate nucleotidase: MEBOL_007850.
O-Succinyl-L-homoserine + Hydrogen sulfide => Succinate + L-Homocysteine. O-Succinyl-L-homoserine + Hydrogen sulfide <=> L-Homocysteine + Succinate (R01288, EC 2.5.1.48). Catalysed by cystathionine gamma-synthase: MEBOL_000916.
Hydrogen sulfide => Polysulfide. n Hydrogen sulfide + n Quinone <=> Polysulfide + n Hydroquinone (R10152, EC 1.8.5.4). Catalysed by sulfide:quinone oxidoreductase: MEBOL_005095.
Thiosulfate => Sulfite. Thiosulfate + Cyanide ion <=> Sulfite + Thiocyanate (R01931, EC 2.8.1.1). Catalysed by thiosulfate sulfurtransferase: MEBOL_003605.
L-Homoserine => O-Succinyl-L-homoserine. Succinyl-CoA + L-Homoserine <=> CoA + O-Succinyl-L-homoserine (R01777, EC 2.3.1.46). Catalysed by homoserine O-acetyltransferase/O-succinyltransferase: MEBOL_001594.

Other genes on the map:
MEBOL_002321: sulfate ABC transporter ATPase [K02045; EC 7.3.2.3]
MEBOL_003893: ABC transporter [K15555; EC 7.6.2.14]
MEBOL_002318: sulfate transporter subunit [K23163]

Modules complete in this genome:
Cysteine biosynthesis, serine => cysteine (M00021)
Assimilatory sulfate reduction, sulfate => H2S (M00176)
